Organism: Methylophaga frappieri. Proteins placed by automatic annotation (unreviewed entries).

Sub-pathway: FMN from riboflavin (ATP route)
Step 1 of 1: riboflavin kinase (EC 2.7.1.26); FAD synthase (EC 2.7.7.2). Genes: Q7C_675 (I1YG03)
  riboflavin + ATP = FMN + ADP + H(+) [RHEA:14357]
  FMN + ATP + H(+) = FAD + diphosphate [RHEA:17237]

Pathway: FMN biosynthesis (cofactor biosynthesis) in Methylophaga frappieri.
